Cytokine-cytokine receptor interaction - Xiphophorus maculatus (southern platyfish)
KEGG pathway xma04060
Organism: Xiphophorus maculatus (southern platyfish) (Eukaryotes > Animals > Fishes > other Teleostei)
Projected from a reference pathway through KEGG orthologs, so not all of it need apply to this organism.
Class: Environmental Information Processing > Signaling molecules and interaction

Cytokines are soluble extracellular proteins or glycoproteins that are crucial intercellular regulators and mobilizers of cells engaged in innate as well as adaptive inflammatory host defenses, cell growth, differentiation, cell death, angiogenesis, and development and repair processes aimed at the restoration of homeostasis. Cytokines are released by various cells in the body, usually in response to an activating stimulus, and they induce responses through binding to specific receptors on the cell surface of target cells. Cytokines can be grouped by structure into different families and their receptors can likewise be grouped.

Interactions and regulation (reference wiring, genes placed by orthology):
  Key: -> activation, -| inhibition, => induced expression, =| repressed expression, --- binding, -+- dissociation, ..> indirect effect, -/- lost interaction, ... state change.
  ifnphi4/106699651 [IFNA]/106700431 [IFNA] -> 102219036 [IFNAR2]
  tnfa/111609466 [TNF] -> tnfrsf1a; tnfrsf1b
  ccl25a/ccl25b -> ccr9b/ccr9a; ackr4a/ackr4b
  102227806 [CCL19] -> ackr4a/ackr4b; ccr7/ccr10
  102218355 [CCL3] group (102218355 [CCL3], 102218604 [CCL3], 102218864 [CCL3], 106699894 [CCL3], 111610850 [CCL3]) -> 102226943 [CCR5]
  102221282 [CCL4] group (102221282 [CCL4], 102224548 [CCL4], 111610769 [CCL4], 111612306 [CCL4]) -> 102226943 [CCR5]
  cxcl19/102217177 [IL8]/102217432 [IL8] -> cxcr2/102219006 [CXCR2]/102237769 [CXCR2]
  il11a -> the complex of il11ra + il6st/102226847 [IL6ST]
  il12a group (il12a, il12b2, il12ba, il12bb) -> the complex of il12rb2l/il23r/il12rb2 + il12rb1
  tnfb -> tnfrsf1a; tnfrsf1b; tnfrsf14 group (tnfrsf14, 111606209 [TNFRSF14], 111608032 [TNFRSF14], 111609649 [TNFRSF14], 111609653 [TNFRSF14], 111609892 [TNFRSF14])
  tnfsf14a/tnfsf14b -> tnfrsf14 group; 102228915 [TNFRSF6B]/102230814 [TNFRSF6B]
  faslg/cd40lg -> 102228915 [TNFRSF6B]/102230814 [TNFRSF6B]; fas
  tgfb1a is linked to the complex of tgfbr1b + tgfbr2b/102218164 [TGFBR2] (relation type not given)
  tgfb5 is linked to the complex of tgfbr1b + tgfbr2b/102218164 [TGFBR2] (relation type not given)
  tgfb3/102223288 [TGFB3] is linked to the complex of tgfbr1b + tgfbr2b/102218164 [TGFBR2] and tgfbr2b/102218164 [TGFBR2] (relation type not given)
  102218734 [GDF15] is linked to tgfbr2b/102218164 [TGFBR2] (relation type not given)
  admp/bmp2b/bmp16 -> the complex of bmpr1aa + acvr2aa/acvr2ab; the complex of bmpr1aa + 102217889 [ACVR2B]/102223036 [ACVR2B]; the complex of bmpr1aa + bmpr2/102230588 [BMPR2]; the complex of acvr2aa/acvr2ab + bmpr1bb/bmpr1ba; the complex of bmpr1bb/bmpr1ba + 102217889 [ACVR2B]/102223036 [ACVR2B]; the complex of bmpr2/102230588 [BMPR2] + bmpr1bb/bmpr1ba
  bmp4 -> the complex of bmpr1aa + acvr2aa/acvr2ab; the complex of bmpr1aa + 102217889 [ACVR2B]/102223036 [ACVR2B]; the complex of bmpr1aa + bmpr2/102230588 [BMPR2]; the complex of acvr2aa/acvr2ab + bmpr1bb/bmpr1ba; the complex of bmpr1bb/bmpr1ba + 102217889 [ACVR2B]/102223036 [ACVR2B]; the complex of bmpr2/102230588 [BMPR2] + bmpr1bb/bmpr1ba
  gdf5 -> the complex of bmpr1aa + acvr2aa/acvr2ab; the complex of bmpr1aa + 102217889 [ACVR2B]/102223036 [ACVR2B]; the complex of bmpr1aa + bmpr2/102230588 [BMPR2]; the complex of acvr2aa/acvr2ab + bmpr1bb/bmpr1ba; the complex of bmpr1bb/bmpr1ba + 102217889 [ACVR2B]/102223036 [ACVR2B]; the complex of bmpr2/102230588 [BMPR2] + bmpr1bb/bmpr1ba
  gdf6a -> the complex of bmpr1aa + acvr2aa/acvr2ab; the complex of bmpr1aa + 102217889 [ACVR2B]/102223036 [ACVR2B]; the complex of bmpr1aa + bmpr2/102230588 [BMPR2]; the complex of acvr2aa/acvr2ab + bmpr1bb/bmpr1ba; the complex of bmpr1bb/bmpr1ba + 102217889 [ACVR2B]/102223036 [ACVR2B]; the complex of bmpr2/102230588 [BMPR2] + bmpr1bb/bmpr1ba
  ccl44 -> ccr8.2/102224575 [CCR4]/102231964 [CCR4]
  102231635 [CXCL9] -> cxcr3.2 group (cxcr3.2, 102217699 [CXCR3], 102217954 [CXCR3], 102235421 [CXCR3], 106699907 [CXCR3])
  ebi3/111610075 [IL27] -> il6st/102226847 [IL6ST]
  il1b/102231459 [IL1B]/111610322 [IL1B] -> the complex of il1rap + il1rl2; il1r2/111608367 [IL1R2]
  111610149 [TNFSF15] -> 102228915 [TNFRSF6B]/102230814 [TNFRSF6B]
  102221075 [TNFSF10]/102230681 [TNFSF10]/111607857 [TNFSF10] -> hdr/102221406 [TNFRSF10A_B]
  gdf2/bmp10/102236757 [BMP10] is linked to acvr2aa/acvr2ab and bmpr2/102230588 [BMPR2] (relation type not given)
  inha is linked to acvr2aa/acvr2ab and 102217889 [ACVR2B]/102223036 [ACVR2B] (relation type not given)
  bmp3 is linked to 102217889 [ACVR2B]/102223036 [ACVR2B] (relation type not given)
  bmp15 -> the complex of bmpr2/102230588 [BMPR2] + bmpr1bb/bmpr1ba
  cxcl13 -> cxcr3.2 group; cxcr5
  cxcl12b/cxcl12a -> cxcr4/102230886 [CXCR4]; ackr3a/102238345 [CXCR7]
  clcf1 -> the complex of cntfr + lifra/102226012 [LIFR] + il6st/102226847 [IL6ST]
  il18 -> the complex of 111608358 [IL18RAP] + 106699647 [IL18R1]
  eda -> edar
  ngfa/ngfb -> ngfrb/ngfra/nradd
  ifngr1l/gdf10a is linked to the complex of acvr1ba + acvr2aa/acvr2ab (relation type not given)
  102235052 [GDF11] is linked to the complex of tgfbr1b + acvr2aa/acvr2ab, the complex of tgfbr1b + 102217889 [ACVR2B]/102223036 [ACVR2B], the complex of acvr1ba + acvr2aa/acvr2ab and the complex of acvr1ba + 102217889 [ACVR2B]/102223036 [ACVR2B] (relation type not given)
  tnfsf11 -> tnfrsf11b; tnfrsf11a
  inhbaa/inhbab is linked to the complex of acvr1ba + acvr2aa/acvr2ab and the complex of acvr1ba + 102217889 [ACVR2B]/102223036 [ACVR2B] (relation type not given)
  102216641 [INHBB]/102218062 [INHBB]/102236360 [INHBB] is linked to the complex of acvr1ba + acvr2aa/acvr2ab, the complex of acvr1ba + 102217889 [ACVR2B]/102223036 [ACVR2B], the complex of acvr1c + acvr2aa/acvr2ab and the complex of acvr1c + 102217889 [ACVR2B]/102223036 [ACVR2B] (relation type not given)
  gdf3 is linked to the complex of acvr1ba + acvr2aa/acvr2ab, the complex of acvr1ba + 102217889 [ACVR2B]/102223036 [ACVR2B], the complex of acvr1c + acvr2aa/acvr2ab and the complex of acvr1c + 102217889 [ACVR2B]/102223036 [ACVR2B] (relation type not given)
  ndr2/spaw/102226148 [NODAL] is linked to the complex of acvr1ba + acvr2aa/acvr2ab, the complex of acvr1ba + 102217889 [ACVR2B]/102223036 [ACVR2B], the complex of acvr1c + acvr2aa/acvr2ab and the complex of acvr1c + 102217889 [ACVR2B]/102223036 [ACVR2B] (relation type not given)
  102237658 [MSTN] -> the complex of tgfbr1b + 102217889 [ACVR2B]/102223036 [ACVR2B]; the complex of acvr1ba + 102217889 [ACVR2B]/102223036 [ACVR2B]
  bmp5 -> the complex of acvr2aa/acvr2ab + acvr1/acvr1l/acvrl1; the complex of acvr1/acvr1l/acvrl1 + 102217889 [ACVR2B]/102223036 [ACVR2B]; the complex of bmpr2/102230588 [BMPR2] + acvr1/acvr1l/acvrl1; the complex of bmpr1aa + acvr2aa/acvr2ab; the complex of bmpr1aa + 102217889 [ACVR2B]/102223036 [ACVR2B]; the complex of bmpr1aa + bmpr2/102230588 [BMPR2]; the complex of bmpr1bb/bmpr1ba + acvr2aa/acvr2ab; the complex of bmpr1bb/bmpr1ba + 102217889 [ACVR2B]/102223036 [ACVR2B]; the complex of bmpr2/102230588 [BMPR2] + bmpr1bb/bmpr1ba
  bmp6 -> the complex of acvr2aa/acvr2ab + acvr1/acvr1l/acvrl1; the complex of acvr1/acvr1l/acvrl1 + 102217889 [ACVR2B]/102223036 [ACVR2B]; the complex of bmpr2/102230588 [BMPR2] + acvr1/acvr1l/acvrl1; the complex of bmpr1aa + acvr2aa/acvr2ab; the complex of bmpr1aa + 102217889 [ACVR2B]/102223036 [ACVR2B]; the complex of bmpr1aa + bmpr2/102230588 [BMPR2]; the complex of bmpr1bb/bmpr1ba + acvr2aa/acvr2ab; the complex of bmpr1bb/bmpr1ba + 102217889 [ACVR2B]/102223036 [ACVR2B]; the complex of bmpr2/102230588 [BMPR2] + bmpr1bb/bmpr1ba
  bmp7b/102234096 [BMP7] -> the complex of acvr2aa/acvr2ab + acvr1/acvr1l/acvrl1; the complex of acvr1/acvr1l/acvrl1 + 102217889 [ACVR2B]/102223036 [ACVR2B]; the complex of bmpr2/102230588 [BMPR2] + acvr1/acvr1l/acvrl1; the complex of bmpr1aa + acvr2aa/acvr2ab; the complex of bmpr1aa + 102217889 [ACVR2B]/102223036 [ACVR2B]; the complex of bmpr1aa + bmpr2/102230588 [BMPR2]; the complex of bmpr1bb/bmpr1ba + acvr2aa/acvr2ab; the complex of bmpr1bb/bmpr1ba + 102217889 [ACVR2B]/102223036 [ACVR2B]; the complex of bmpr2/102230588 [BMPR2] + bmpr1bb/bmpr1ba
  bmp8a -> the complex of acvr2aa/acvr2ab + acvr1/acvr1l/acvrl1; the complex of acvr1/acvr1l/acvrl1 + 102217889 [ACVR2B]/102223036 [ACVR2B]; the complex of bmpr2/102230588 [BMPR2] + acvr1/acvr1l/acvrl1; the complex of bmpr1aa + acvr2aa/acvr2ab; the complex of bmpr1aa + 102217889 [ACVR2B]/102223036 [ACVR2B]; the complex of bmpr1aa + bmpr2/102230588 [BMPR2]; the complex of bmpr1bb/bmpr1ba + acvr2aa/acvr2ab; the complex of bmpr1bb/bmpr1ba + 102217889 [ACVR2B]/102223036 [ACVR2B]; the complex of bmpr2/102230588 [BMPR2] + bmpr1bb/bmpr1ba
  ccl20a.3 -> xcr1a.1 group (xcr1a.1, 102229849 [XCR1], 102230110 [XCR1], 102230371 [XCR1])
  il10 -> the complex of 102219297 [IL10RB]/102232863 [IL10RB] + il10ra
  il17a/f3/il17a/f1 -> the complex of il17ra1a/106700073 [IL17RA] + wu:fl23c11/102236264 [IL17RC]
  il17c/102221495 [IL17C] -> il17re
  gdf9 is linked to the complex of acvr1ba + bmpr2/102230588 [BMPR2] (relation type not given)
  ccl20b/106700473 [CCL20] -> ccr6a group (ccr6a, ccr6b, 102224961 [CCR6], 102225221 [CCR6], 102225480 [CCR6])
  epoa -> epor
  gh1/smtla -> ghra/ghrb/102235854 [GHR]
  prl2/prl -> prlra
  il20 -> the complex of il20ra/ifnlr1 + il20rb; il20rb
  si:dkey-92i15.4 -> 102226965 [CD4]
  tnfsf13b/102230769 [TNFSF13B] -> tnfrsf13b
  amh is linked to acvr1/acvr1l/acvrl1 and bmpr1aa (relation type not given)
  102218830 [CSF3] -> csf3r
  102220635 [LEP] -> lepr
  il34 -> csf1rb/csf1ra

Genes:
  102216641: inhibin beta B chain [K22687]
  ifngr1l (102216665): interferon gamma receptor 1-like [K05132]
  tgfb1a (102216881): transforming growth factor beta-1 [K13375]
  il21r.1 (102216922): interleukin-21 receptor-like [K05075]
  cxcr4 (102217040): C-X-C chemokine receptor type 4 [K04189]
  102217177: interleukin 8 [K10030]
  102217231: interleukin-1 receptor type 1-like isoform X1 [K05172]
  acvr2aa (102217256): activin receptor type-2A-like isoform X2 [K04670; EC 2.7.11.30]
  cxcl12b (102217278): C-X-C motif chemokine 12 [K10031]
  prlra (102217336): prolactin receptor [K05081]
  102217432: interleukin 8 [K10030]
  il12rb2l (102217532): interleukin-12 receptor subunit beta-2-like [K05064]
  clcf1 (102217626): cardiotrophin-like cytokine factor 1 [K05421]
  102217699: C-X-C chemokine receptor type 3-like [K04188]
  102217889: activin receptor type-2B-like [K13596; EC 2.7.11.30]
  102217954: C-X-C chemokine receptor type 3-like [K04188]
  rell2 (102217956): nucleolar and coiled-body phosphoprotein 1-like [K26541]
  cxcr2 (102218000): C-X-C chemokine receptor type 1-like [K05050]
  il11a (102218006): interleukin 11 [K05417]
  cntfr (102218051): ciliary neurotrophic factor receptor subunit alpha isoform X1 [K05059]
  102218062: inhibin beta B chain [K22687]
  il7r (102218066): interleukin-7 receptor subunit alpha isoform X1 [K05072]
  ghra (102218071): growth hormone receptor [K05080]
  il17re (102218116): interleukin-17 receptor E-like [K05168]
  102218164: TGF-beta receptor type-2-like [K04388; EC 2.7.11.30]
  cxcr3.2 (102218214): C-X-C chemokine receptor type 3-2-like [K04188]
  il11ra (102218314): interleukin-11 receptor subunit alpha-like [K05056]
  102218355: C-C motif chemokine 3 [K05408]
  102218604: C-C motif chemokine 3 [K05408]
  102218702: interleukin-21 receptor-like [K05075]
  102218734: growth differentiation factor 15 [K05504]
  xcr1a.1 (102218759): chemokine XC receptor 1-like [K04193]
  102218830: granulocyte colony-stimulating factor [K05423]
  102218864: C-C motif chemokine 3 [K05408]
  ackr3a (102218953): atypical chemokine receptor 3-like [K04304]
  102219006: C-X-C chemokine receptor type 1-like [K05050]
  102219036: interferon alpha/beta receptor 2-like isoform X1 [K05131]
  il13ra2 (102219136): interleukin-13 receptor subunit alpha-2-like [K05077]
  102219297: interleukin-10 receptor subunit beta-like [K05135]
  ccl20b (102219780): C-C motif chemokine 20 [K14625]
  il6st (102219847): interleukin-6 receptor subunit beta isoform X2 [K05060]
  gdf6a (102219928): growth/differentiation factor 6 [K20012]
  ccr9b (102219986): C-C chemokine receptor type 9-like [K04184]
  ccl25a (102220096): C-C motif chemokine 25 [K13072]
  tnfrsf14 (102220194): tumor necrosis factor receptor superfamily member 14 [K05152]
  il12b2 (102220212): interleukin 12B [K05425]
  il12ba (102220488): interleukin 12B [K05425]
  102220635: leptin [K05424]
  hdr (102220811): tumor necrosis factor receptor superfamily member 10B-like [K04722]
  il20ra (102220963): uncharacterized protein LOC102220963 [K05136]
  102221075: LOW QUALITY PROTEIN: tumor necrosis factor ligand superfamily member 10 [K04721]
  bmp8a (102221119): bone morphogenetic protein 8A [K16622]
  102221282: C-C motif chemokine 4 [K12964]
  102221406: tumor necrosis factor receptor superfamily member 10B-like [K04722]
  ifngr1l (102221410): growth/differentiation factor 10 [K22674]
  102221495: interleukin 17C [K05491]
  tnfsf12 (102221513): tumor necrosis factor ligand superfamily member 12 [K05474]
  relt (102221753): tumor necrosis factor receptor superfamily member 19L [K05156]
  si:ch73-361p23.3 (102221805): tumor necrosis factor receptor superfamily member 4-like [K05142]
  tgfb3 (102221990): transforming growth factor beta-3 [K13377]
  gdf9 (102222060): growth/differentiation factor 9 [K22673]
  gh1 (102222100): growth hormone [K05438]
  eda (102222327): ectodysplasin-A isoform X1 [K05480]
  il1rap (102222389): interleukin-1 receptor accessory protein isoform X1 [K04723]
  cxcl14 (102222661): C-X-C motif chemokine 14 [K10033]
  il18 (102222709): interleukin-18 isoform X2 [K05482]
  tgfbr1b (102222719): TGF-beta receptor type-1-like [K04674; EC 2.7.11.30]
  faslg (102222747): tumor necrosis factor ligand superfamily member 6 isoform X1 [K04389]
  prl2 (102222748): prolactin [K05439]
  bmp5 (102222982): bone morphogenetic protein 5 [K04663]
  102223036: activin receptor type-2B [K13596; EC 2.7.11.30]
  ndr2 (102223083): nodal homolog [K04666]
  tgfb5 (102223216): transforming growth factor beta-2 [K13376]
  102223288: transforming growth factor beta-3 [K13377]
  admp (102223402): bone morphogenetic protein 2 [K21283]
  ccl25b (102223653): C-C motif chemokine 25 [K13072]
  prl (102224017): prolactin [K05439]
  gdf2 (102224264): bone morphogenetic protein 10 [K22670]
  il1r2 (102224450): interleukin-1 receptor type 2 [K04387]
  bmp2b (102224497): bone morphogenetic protein 2 [K21283]
  ngfrb (102224526): tumor necrosis factor receptor superfamily member 16-like [K02583]
  102224548: C-C motif chemokine 4 [K12964]
  cd40lg (102224562): tumor necrosis factor ligand superfamily member 6-like [K04389]
  102224575: C-C chemokine receptor type 4-like [K04179]
  acvr1ba (102224663): activin receptor type-1B [K13567; EC 2.7.11.30]
  il23r (102224803): interleukin-12 receptor subunit beta-2-like [K05064]
  epoa (102224825): erythropoietin isoform X2 [K05437]
  102224961: C-C chemokine receptor type 6-like [K04181]
  lifra (102224986): leukemia inhibitory factor receptor-like isoform X2 [K05058]
  il12rb2 (102225070): interleukin-12 receptor subunit beta-2-like [K05064]
  102225221: C-C chemokine receptor type 6-like [K04181]
  edar (102225269): tumor necrosis factor receptor superfamily member EDAR isoform X1 [K05162]
  tnfsf14a (102225273): tumor necrosis factor ligand superfamily member 14-like [K05477]
  ifngr1 (102225433): uncharacterized protein LOC102225433 [K05132]
  tnfb (102225449): lymphotoxin alpha (TNF superfamily, member 1) [K05468]
  102225480: C-C chemokine receptor type 6-like [K04181]
  inhbaa (102225600): inhibin beta A chain [K04667]
  ccr6a (102226008): C-C chemokine receptor type 6-like isoform X1 [K04181]
  102226012: leukemia inhibitory factor receptor-like [K05058]
  bmpr1bb (102226015): bone morphogenetic protein receptor type-1B-like [K13578; EC 2.7.11.30]
  102226148: nodal [K04666]
  tnfrsf1b (102226468): tumor necrosis factor receptor superfamily member 1B [K05141]
  il12bb (102226505): interleukin 12B [K05425]
  amh (102226808): anti-mullerian hormone [K04665]
  102226847: interleukin-6 receptor subunit beta-like [K05060]
  102226943: C-C chemokine receptor type 2-like [K04180]
  102226965: uncharacterized protein LOC102226965 isoform X1 [K06454]
  bmp6 (102227173): bone morphogenetic protein 6 [K16620]
  si:cabz01093077.1 (102227196): C-C chemokine receptor type 3-like isoform X2 [K04178]
  il17a/f3 (102227206): interleukin 17F [K05494]
  il17a/f1 (102227212): interleukin 17F [K05494]
  ccr8.2 (102227458): C-C chemokine receptor type 4-like isoform X1 [K04179]
  il10ra (102227526): uncharacterized protein LOC102227526 [K05134]
  acvr2ab (102227541): activin receptor type-2A isoform X2 [K04670; EC 2.7.11.30]
  il20 (102227695): interleukin 20 [K22667]
  ebi3 (102227747): interleukin-27 subunit beta isoform X2 [K24476]
  102227806: C-C motif chemokine 19 [K05512]
  il10 (102227955): interleukin-10 [K05443]
  mpl (102227960): thrombopoietin receptor isoform X1 [K05082]
  ccl20a.3 (102228079): C motif chemokine [K05507]
  cd40 (102228192): tumor necrosis factor receptor superfamily member 5-like [K03160]
  epor (102228367): erythropoietin receptor-like [K05079]
  102228571: tumor necrosis factor receptor superfamily member 19-like [K05155]
  tnfrsf11b (102228653): tumor necrosis factor receptor superfamily member 11B [K05148]
  102228915: tumor necrosis factor receptor superfamily member 6B-like [K05143]
  tnfrsf11a (102229493): tumor necrosis factor receptor superfamily member 11A [K05147]
  csf1rb (102229494): macrophage colony-stimulating factor 1 receptor 2 isoform X2 [K05090; EC 2.7.10.1]
  102229849: chemokine XC receptor 1-like [K04193]
  gdf10a (102229905): growth differentiation factor 10 [K22674]
  bmp3 (102230043): bone morphogenetic protein 3 [K05496]
  bmpr1ba (102230081): bone morphogenetic protein receptor type-1B [K13578; EC 2.7.11.30]
  102230110: chemokine XC receptor 1-like [K04193]
  ackr4a (102230328): atypical chemokine receptor 4-like [K04186]
  102230371: chemokine XC receptor 1-like [K04193]
  bmp16 (102230387): bone morphogenetic protein 2 [K21283]
  102230559: cytokine receptor common subunit gamma-like [K05070]
  102230588: bone morphogenetic protein receptor type-2-like [K04671; EC 2.7.11.30]
  102230681: tumor necrosis factor ligand superfamily member 10-like [K04721]
  102230769: tumor necrosis factor ligand superfamily member 13B-like [K05476]
  102230814: tumor necrosis factor receptor superfamily member 6B-like isoform X1 [K05143]
  102230886: C-X-C chemokine receptor type 4-like [K04189]
  il17d (102231184): interleukin-17D [K05492]
  tnfa (102231253): tumor necrosis factor superfamily, member 2 [K03156]
  102231459: interleukin 1 beta [K04519]
  tgfbr2b (102231514): TGF-beta receptor type-2-like isoform X1 [K04388; EC 2.7.11.30]
  tnfsf11 (102231551): tumor necrosis factor ligand superfamily member 11 [K05473]
  il2rb (102231600): interleukin-2 receptor subunit beta-like [K05069]
  102231635: C-X-C motif chemokine 9 [K05416]
  csf3r (102231746): granulocyte colony-stimulating factor receptor [K05061]
  tnfrsf21 (102231882): tumor necrosis factor receptor superfamily member 21 [K05157]
  cxcl12a (102231893): C-X-C motif chemokine 12 [K10031]
  inhbab (102231897): inhibin beta A chain [K04667]
  ccl44 (102231954): C-C motif chemokine 17 [K21083]
  102231964: C-C chemokine receptor type 4-like [K04179]
  fas (102232209): tumor necrosis factor receptor superfamily member 6-like [K04390]
  ngfa (102232475): nerve growth factor, beta [K02582]
  ngfb (102232576): nerve growth factor, beta [K02582]
  il15ra (102232595): interleukin-15 receptor subunit alpha isoform X1 [K05074]
  csf2rb (102232631): cytokine receptor common subunit beta-like [K04738]
  lepr (102232722): leptin receptor isoform X1 [K05062]
  bmpr2 (102232740): bone morphogenetic protein receptor type-2 [K04671; EC 2.7.11.30]
  102232863: interferon alpha/beta receptor 1b-like isoform X1 [K05135]
  il17c (102232945): interleukin 17C [K05491]
  cxcl19 (102233259): interleukin 8 [K10030]
  bmp10 (102233330): bone morphogenetic protein 10 [K22670]
  smtla (102233429): growth hormone [K05438]
  il6r (102233430): interleukin-6 receptor subunit alpha-like [K05055]
  gdf3 (102233502): growth differentiation factor 3 [K22672]
  csf1ra (102233723): macrophage colony-stimulating factor 1 receptor 1-like [K05090; EC 2.7.10.1]
  ghrb (102233795): growth hormone receptor-like isoform X1 [K05080]
  ccr7 (102233851): C-C chemokine receptor type 7 [K04182]
  102234096: bone morphogenetic protein 7 [K16621]
  il17ra1a (102234121): interleukin-17 receptor A [K05164]
  ccr10 (102234235): C-X-C chemokine receptor type 6-like [K04182]
  cxcr5 (102234251): C-X-C chemokine receptor type 5 [K04190]
  il34 (102234495): interleukin-34 [K22633]
  bmp15 (102234708): bone morphogenetic protein 15 [K05498]
  ccr6b (102234769): C-C chemokine receptor type 6-like [K04181]
  102234790: C-C chemokine receptor type 1-like [K04178]
  tnfsf13b (102235027): tumor necrosis factor ligand superfamily member 13B [K05476]
  102235052: growth differentiation factor 11 [K22679]
  bmpr1aa (102235197): bone morphogenetic protein receptor type-1A isoform X1 [K04673; EC 2.7.11.30]
  acvr1c (102235320): activin receptor type-1C [K13568; EC 2.7.11.30]
  102235421: C-X-C chemokine receptor type 3-like [K04188]
  acvr1 (102235577): activin receptor type-1 [K04675; EC 2.7.11.30]
  ngfra (102235630): tumor necrosis factor receptor superfamily member 16 [K02583]
  il1rl2 (102235704): interleukin-1 receptor type 1-like isoform X1 [K04386]
  102235854: growth hormone receptor-like isoform X2 [K05080]
  tnfrsf9a (102235902): tumor necrosis factor receptor superfamily member 9-like [K05146]
  ccr9a (102236125): C-C chemokine receptor type 9-like isoform X1 [K04184]
  gdf5 (102236243): growth/differentiation factor 5 [K04664]
  102236264: uncharacterized protein LOC102236264 [K05166]
  102236360: inhibin beta B chain [K22687]
  ackr4b (102236565): atypical chemokine receptor 4 isoform X1 [K04186]
  acvr1l (102236735): activin receptor type-1-like [K04675; EC 2.7.11.30]
  102236757: bone morphogenetic protein 10 [K22670]
  bmp4 (102236800): bone morphogenetic protein 4 [K04662]
  bmp7b (102236853): bone morphogenetic protein 7 [K16621]
  tnfrsf1a (102237252): tumor necrosis factor receptor superfamily member 1A [K03158]
  spaw (102237495): nodal [K04666]
  acvrl1 (102237610): activin receptor type-1-like [K04675; EC 2.7.11.30]
  rell1 (102237622): RELT-like protein 1 [K26541]
  inha (102237650): inhibin alpha chain isoform X2 [K05500]
  102237658: growth differentiation factor 8 [K05497]
  102237769: C-X-C chemokine receptor type 2-like [K05050]
  cxcl13 (102238134): C-X-C motif chemokine 13 [K10032]
  102238345: atypical chemokine receptor 3-like isoform X1 [K04304]
  nradd (102238401): tumor necrosis factor receptor superfamily member 16-like [K02583]
  106699647: interleukin-18 receptor 1-like isoform X1 [K05173]
  106699651: interferon alpha [K05414]
  106699741: LOW QUALITY PROTEIN: interleukin-31 receptor subunit alpha-like [K22630]
  106699788: C-C chemokine receptor type 3-like [K04178]
  106699894: C-C motif chemokine 3 [K05408]
  106699907: C-X-C chemokine receptor type 3-like [K04188]
  106700073: interleukin-17 receptor A-like [K05164]
  il20rb (106700083): interleukin-20 receptor subunit beta-like [K05137]
  il1b (106700093): interleukin 1 beta [K04519]
  106700431: interferon alpha [K05414]
  106700473: C-C motif chemokine 20 [K14625]
  111606198: C-C chemokine receptor type 3-like [K04178]
  111606209: proprotein convertase subtilisin/kexin type 5-like [K05152]
  il17rb (111606499): interleukin-17 receptor B [K05165]
  111607132: tumor necrosis factor receptor superfamily member EDAR-like [K05155]
  ifnlr1 (111607594): uncharacterized protein LOC111607594 [K05136]
  111607857: LOW QUALITY PROTEIN: tumor necrosis factor ligand superfamily member 10-like [K04721]
  111608032: tumor necrosis factor receptor superfamily member 5-like isoform X1 [K05152]
  ltbr (111608091): tumor necrosis factor receptor superfamily member 3 [K03160]
  si:dkey-92i15.4 (111608127): interleukin 16 [K22628]
  cd27 (111608157): CD27 antigen isoform X1 [K05144]
  111608325: uncharacterized protein LOC111608325 [K05071]
  111608358: interleukin-18 receptor accessory protein-like isoform X1 [K05174]
  111608367: interleukin-1 receptor type 2-like isoform X1 [K04387]
  tnfsf14b (111608550): uncharacterized protein LOC111608550 [K05477]
  111608559: uncharacterized protein LOC111608559 [K05069]
  111608671: uncharacterized protein LOC111608671 isoform X1 [K05069]
  111608997: interleukin-5 receptor subunit alpha-like [K05067]
  111609196: interleukin-1 receptor-like 1 [K05171]
  111609252: interleukin-1 receptor type 2-like [K05171]
  111609260: interleukin-1 receptor-like 1 [K05171]
  111609416: uncharacterized protein LOC111609416 isoform X1 [K05074]
  111609466: tumor necrosis factor superfamily, member 2 [K03156]
  wu:fl23c11 (111609546): interleukin-17 receptor C-like isoform X1 [K05166]
  111609592: interleukin-31 receptor subunit alpha-like [K22630]
  111609649: tumor necrosis factor receptor superfamily member 5-like isoform X1 [K05152]
  111609653: tumor necrosis factor receptor superfamily member 5-like [K05152]
  il12rb1 (111609789): interleukin-12 receptor subunit beta-1 isoform X1 [K05063]
  ifnphi4 (111609837): interferon alpha [K05414]
  tnfrsf13b (111609854): tumor necrosis factor receptor superfamily member 13B [K05150]
  111609892: tumor necrosis factor receptor superfamily member 5-like [K05152]
  111610075: interleukin 27 subunit alpha [K22629]
  111610149: tumor necrosis factor ligand superfamily member 15 [K05478]
  111610322: interleukin 1 beta [K04519]
  111610769: C-C motif chemokine 4 [K12964]
  111610850: C-C motif chemokine 3 [K05408]
  il13ra1 (111611091): uncharacterized protein LOC111611091 [K05076]
  il12a (111612051): interleukin 12A [K05406]
  111612306: C-C motif chemokine 4 [K12964]
